Organism: Setaria viridis
Source: MapMan bin assignment (PLAZA 5.0)

Genes assigned to this bin (1):
- LOC117864232 (metal tolerance protein C4)

MapMan bin: Solute transport > carrier-mediated transport > CDF superfamily > CDF family > metal cation transporter
Identifier: 24.2.9.2.4
Parent bin: Solute transport > carrier-mediated transport > CDF superfamily > CDF family
